Phospholipid metabolism in Budvicia aquatica

Class: Lipid metabolism. Proteins placed by automatic annotation (unreviewed entries).

Member: acyl phosphate:glycerol-3-phosphate acyltransferase (EC 2.3.1.275). Genes: plsY (CRN84_08000, A0A2C6DLD3)
  an acyl phosphate + sn-glycerol 3-phosphate = a 1-acyl-sn-glycero-3-phosphate + phosphate [RHEA:34075]
Member: phosphate acyltransferase (EC 2.3.1.274). Genes: plsX (CRN84_16160, A0A2C6C338)
  a fatty acyl-[ACP] + phosphate = an acyl phosphate + holo-[ACP] [RHEA:42292]
